CMP-3-deoxy-D-manno-octulosonate biosynthesis in Centipeda timonae

Class: Nucleotide-sugar biosynthesis. Proteins placed by automatic annotation (unreviewed entries).

Sub-pathway: CMP-3-deoxy-D-manno-octulosonate from 3-deoxy-D-manno-octulosonate and CTP
Step 1 of 1: 3-deoxy-manno-octulosonate cytidylyltransferase (EC 2.7.7.38). Genes: kdsB (H1B31_04800, A0A7G7VMA5)
  3-deoxy-alpha-D-manno-oct-2-ulosonate + CTP = CMP-3-deoxy-beta-D-manno-octulosonate + diphosphate [RHEA:23448]
